Isopentenyl diphosphate biosynthesis via DXP pathway in Cysteiniphilum litorale

Class: Isoprenoid biosynthesis. Proteins placed by automatic annotation (unreviewed entries).

Sub-pathway: isopentenyl diphosphate from 1-deoxy-D-xylulose 5-phosphate
Step 1 of 6: 1-deoxy-D-xylulose-5-phosphate reductoisomerase (EC 1.1.1.267). Genes: dxr (GCM10010995_03950, A0A8J2Z2K2)
  2-C-methyl-D-erythritol 4-phosphate + NADP(+) = 1-deoxy-D-xylulose 5-phosphate + NADPH + H(+) [RHEA:13717]
Step 2 of 6: 2-C-methyl-D-erythritol 4-phosphate cytidylyltransferase (EC 2.7.7.60). Genes: ispD (GCM10010995_02380, A0A8J2Z269)
  2-C-methyl-D-erythritol 4-phosphate + CTP + H(+) = 4-CDP-2-C-methyl-D-erythritol + diphosphate [RHEA:13429]
Step 3 of 6: 4-(cytidine 5'-diphospho)-2-C-methyl-D-erythritol kinase (EC 2.7.1.148). Genes: ispE (GCM10010995_15070, A0A8J2Z4T9)
  4-CDP-2-C-methyl-D-erythritol + ATP = 4-CDP-2-C-methyl-D-erythritol 2-phosphate + ADP + H(+) [RHEA:18437]
Step 4 of 6: 2-C-methyl-D-erythritol 2,4-cyclodiphosphate synthase (EC 4.6.1.12). Genes: ispF (GCM10010995_04290, A0A8J3E841)
  4-CDP-2-C-methyl-D-erythritol 2-phosphate = 2-C-methyl-D-erythritol 2,4-cyclic diphosphate + CMP [RHEA:23864]
Step 5 of 6: (E)-4-hydroxy-3-methylbut-2-enyl-diphosphate synthase (flavodoxin) (EC 1.17.7.3). Genes: ispG (GCM10010995_14200, A0A8J3E8E8)
  (2E)-4-hydroxy-3-methylbut-2-enyl diphosphate + oxidized [flavodoxin] + H2O + 2 H(+) = 2-C-methyl-D-erythritol 2,4-cyclic diphosphate + reduced [flavodoxin] [RHEA:43604]
Step 6 of 6: 4-hydroxy-3-methylbut-2-enyl diphosphate reductase (EC 1.17.7.4). Genes: ispH (GCM10010995_11000, A0A8J2Z3X5)
  isopentenyl diphosphate + 2 oxidized [2Fe-2S]-[ferredoxin] + H2O = (2E)-4-hydroxy-3-methylbut-2-enyl diphosphate + 2 reduced [2Fe-2S]-[ferredoxin] + 2 H(+) [RHEA:24488]
  dimethylallyl diphosphate + 2 oxidized [2Fe-2S]-[ferredoxin] + H2O = (2E)-4-hydroxy-3-methylbut-2-enyl diphosphate + 2 reduced [2Fe-2S]-[ferredoxin] + 2 H(+) [RHEA:24825]
